Glyoxylate Metabolism in Mycolicibacterium sp.
Subsystem of Mycolicibacterium sp. 46.1-1 (Dengtongchu/Genome-metabolic-model), a genome-scale metabolic model of Mycolicibacterium sp.. It holds 5 reactions and 6 genes.
The model file names no subsystems; reactions are grouped by the subsystem or pathway that their identifiers have in BiGG, VMH, KEGG or MetaCyc, so a group may be only a fragment of its pathway.

reaction | equation | compartment | EC | gene rule | PMID
4HGLSD | L 4 Hydroxyglutamate semialdehyde + H2O + Nicotinamide adenine dinucleotide <-> L erythro 4 Hydroxyglutamate + 2 H+ + Nicotinamide adenine dinucleotide - reduced | cytosol | 1.2.1.88 | NODE_13_length_147636_cov_53_108725_65 | -
Glycerate kinase | ATP + (R)-Glycerate -> 3-Phospho-D-glycerate + ADP + H+ | cytosol | 2.7.1.31 | NODE_26_length_80000_cov_48_338644_10 | -
Glycolate dehydrogenase (NAD) | Glyoxylate + H+ + Nicotinamide adenine dinucleotide - reduced -> Glycolate + Nicotinamide adenine dinucleotide | cytosol | 1.1.1.26, 1.1.1.29, 1.1.1.79 | NODE_10_length_189816_cov_58_594095_66 or NODE_16_length_133867_cov_46_403011_70 or NODE_25_length_81475_cov_50_220790_14 or NODE_3_length_455574_cov_64_963465_126 | -
Glycolate dehydrogenase (NADP) | Glyoxylate + H+ + Nicotinamide adenine dinucleotide phosphate - reduced -> Glycolate + Nicotinamide adenine dinucleotide phosphate | cytosol | 1.1.1.79 | NODE_16_length_133867_cov_46_403011_70 | -
OXACOAL | ATP + Coenzyme A + Oxalate <-> AMP + Oxalyl-CoA + Diphosphate | cytosol | 6.2.1.8 | - | -

Genes: NODE_13_length_147636_cov_53_108725_65, NODE_26_length_80000_cov_48_338644_10, NODE_10_length_189816_cov_58_594095_66, NODE_16_length_133867_cov_46_403011_70, NODE_25_length_81475_cov_50_220790_14, NODE_3_length_455574_cov_64_963465_126